Valine, leucine and isoleucine biosynthesis in Kingella bonacorsii
Subsystem of 2796361.3 (emmamglass/ProbioticsAndWomensHealth), a genome-scale metabolic model of Kingella bonacorsii. It holds 17 reactions and 11 genes.
The model file names no subsystems; reactions are grouped by the subsystem or pathway that their identifiers have in BiGG, VMH, KEGG or MetaCyc, so a group may be only a fragment of its pathway.
The model names genes by KEGG entries, such as koa:H3L93_04975. These are probably homologs, not this organism's own genes.

1. (S)-2-acetolactate pyruvate-lyase (carboxylating) (rxn30334_c), EC 2.2.1.6, 4.1.3.18
   2 Pyruvate + H+ => CO2 + (2S)-2-hydroxy-2-methyl-3-oxobutanoate  (cytosol)
   Genes: koa:H3L93_04975 or koa:H3L93_04980 or rub:GBA63_11955

2. (R)-2,3-Dihydroxy-3-methylbutanoate:NADP+ oxidoreductase (isomerizing) (rxn35351_c), EC 1.1.1.86
   NADPH + H+ + (2S)-2-hydroxy-2-methyl-3-oxobutanoate <=> NADP + (2R)-2,3-dihydroxy-3-methylbutanoate  (cytosol)
   Genes: koa:H3L93_04495

3. (R)-2,3-Dihydroxy-3-methylbutanoate hydro-lyase (rxn35527_c), EC 4.2.1.9
   (2R)-2,3-dihydroxy-3-methylbutanoate => H2O + 3-Methyl-2-oxobutanoate  (cytosol)
   Genes: koa:H3L93_11500

4. Valine--Pyruvate Aminotransferase (rxn29946_c), EC 2.6.1.66
   Pyruvate + L-Valine <=> L-Alanine + 3-Methyl-2-oxobutanoate  (cytosol)
   Genes: koa:H3L93_07735 or nei:BG910_00260

5. 2-Isopropylmalate Synthase (rxn30151_c), EC 2.3.3.13, 4.1.3.12
   H2O + Acetyl-CoA + 3-Methyl-2-oxobutanoate => CoA + H+ + 2-Isopropylmalate  (cytosol)
   Genes: koa:H3L93_00680

6. Isopropylmalate Isomerase (rxn27543_c), EC 4.2.1.33
   2-Isopropylmalate <=> 2-Isopropylmaleate + H2O  (cytosol)
   Genes: koa:H3L93_03305 or koa:H3L93_03275

7. Isopropylmalate Isomerase (rxn33015_c), EC 4.2.1.33
   3-Isopropylmalate <=> H2O + 2-Isopropylmaleate  (cytosol)
   Genes: koa:H3L93_03305 or koa:H3L93_03275

8. (S)-2-Acetolactate methylmutase (rxn32500_c), EC 1.1.1.86, 5.4.99.3
   (2S)-2-hydroxy-2-methyl-3-oxobutanoate <=> 2-Oxo-3-hydroxyisovalerate  (cytosol)
   Genes: koa:H3L93_04495

9. (R)-2,3-Dihydroxy-3-methylbutanoate:NADP+ oxidoreductase (rxn31783_c), EC 1.1.1.86
   NADP + 2,3-Dihydroxy-isovalerate <=> NADPH + H+ + 2-Oxo-3-hydroxyisovalerate  (cytosol)
   Genes: koa:H3L93_04495

10. Dihydroxy-Acid Dehydratase (rxn27818_c), EC 4.2.1.9
   2,3-Dihydroxy-3-methylvalerate => H2O + 3MOP  (cytosol)
   Genes: koa:H3L93_11500

11. (R)-2-Methylmalate Hydro-Lyase (rxn32196_c), EC 4.2.1.35
   D-Citramalate <=> H2O + Citraconate  (cytosol)
   Genes: koa:H3L93_03305 or koa:H3L93_03275

12. 2-methylmaleate hydratase (rxn33387_c)
   Citraconate + H2O <=> D-erythro-3-Methylmalate  (cytosol)
   Genes: koa:H3L93_03305 or koa:H3L93_03275

13. (2R,3S)-3-methylmalate:NAD+ oxidoreductase (rxn32091_c), EC 1.1.1.85
   NAD + D-erythro-3-Methylmalate => NADH + CO2 + 2-Oxobutyrate  (cytosol)
   Genes: koa:H3L93_09875

14. Acetolactate Synthase (rxn27667_c), EC 2.2.1.6
   Pyruvate + H+ + 2-Oxobutyrate <=> CO2 + 2-Aceto-2-hydroxybutanoate  (cytosol)
   Genes: koa:H3L93_04975 or koa:H3L93_04980 or rub:GBA63_11955

15. (S)-2-Aceto-2-hydroxybutanoate:NADP+ oxidoreductase (isomerizing) (rxn32798_c), EC 1.1.1.86, 5.4.99.3
   2-Aceto-2-hydroxybutanoate <=> (R)-3-Hydroxy-3-methyl-2-oxopentanoate  (cytosol)
   Genes: koa:H3L93_04495

16. (R)-2,3-Dihydroxy-3-methylpentanoate:NADP+ oxidoreductase (rxn31982_c), EC 1.1.1.86
   NADP + 2,3-Dihydroxy-3-methylvalerate <=> NADPH + H+ + (R)-3-Hydroxy-3-methyl-2-oxopentanoate  (cytosol)
   Genes: koa:H3L93_04495

17. (2R,3S)-3-isopropylmalate:NAD+ oxidoreductase (rxn37956_c), EC 1.1.1.85
   NAD + 3-Isopropylmalate <=> 2-isopropyl-3-oxosuccinate + NADH + H+  (cytosol)
   Genes: koa:H3L93_09875